Alpha-ribazole biosynthesis in Echinicola strongylocentroti

Class: Nucleoside biosynthesis. Proteins placed by automatic annotation (unreviewed entries).

Sub-pathway: alpha-ribazole from 5,6-dimethylbenzimidazole
Step 1 of 2: nicotinate-nucleotide--dimethylbenzimidazole phosphoribosyltransferase (EC 2.4.2.21). Genes: cobT (DN752_02140, A0A2Z4IDB9)
  5,6-dimethylbenzimidazole + nicotinate beta-D-ribonucleotide = alpha-ribazole 5'-phosphate + nicotinate + H(+) [RHEA:11196]
